Organism: Sphingomonas cavernae. Proteins placed by automatic annotation (unreviewed entries).

Member: thymidylate synthase (EC 2.1.1.45). Genes: thyA (D3876_17320, A0A418W6L6)
  dUMP + (6R)-5,10-methylene-5,6,7,8-tetrahydrofolate = 7,8-dihydrofolate + dTMP [RHEA:12104]

Pathway: dTTP biosynthesis (pyrimidine metabolism) in Sphingomonas cavernae.
